Coenzyme A biosynthesis in Enterococcus quebecensis

Class: Cofactor biosynthesis. Proteins placed by automatic annotation (unreviewed entries).

Sub-pathway: CoA from (R)-pantothenate
Step 1 of 5: pantothenate kinase (EC 2.7.1.33). Genes: coaA (BCR23_09310, A0A1E5GSJ0)
  (R)-pantothenate + ATP = (R)-4'-phosphopantothenate + ADP + H(+) [RHEA:16373]
Step 4 of 5: pantetheine-phosphate adenylyltransferase (EC 2.7.7.3). Genes: coaD (BCR23_00400, A0A1E5H2G2)
  (R)-4'-phosphopantetheine + ATP + H(+) = 3'-dephospho-CoA + diphosphate [RHEA:19801]
Step 5 of 5: dephospho-CoA kinase (EC 2.7.1.24). Genes: coaE (BCR23_00785, A0A1E5H2N5)
  3'-dephospho-CoA + ATP = ADP + CoA + H(+) [RHEA:18245]
